One subsystem of AGORA2 Allobaculum stercoricanis DSM 13633, a genome-scale metabolic model of Allobaculum stercoricanis DSM 13633, version 2.01: 12 reactions and 13 genes.

reaction | equation | compartment | EC | gene rule | PMID
aldehyde dehydrogenase (aminoacetaldehyde, nad[c]) | Aminoacetaldehyde + Water + Nicotinamide adenine dinucleotide <-> Glycine + 2 proton + Nicotinamide adenine dinucleotide - reduced | cytosol | 1.2.1.3 | ALLST_RS10995 or ALLST_RS11000 or ALLST_RS0109545 | -
acetate kinase | Acetate + ATP <-> Acetyl phosphate + ADP | cytosol | 2.7.2.1 | ALLST_RS0105935 | -
phosphotransacetylase | Acetyl-CoA + hydrogenphosphate <-> Acetyl phosphate + Coenzyme A | cytosol | 2.3.1.8 | pta | -
alcohol dehydrogenase (glycerol) | D-Glyceraldehyde + proton + Nicotinamide adenine dinucleotide - reduced <-> Glycerol + Nicotinamide adenine dinucleotide | cytosol | 1.1.1.1 | ALLST_RS0102880 | -
alcohol dehydrogenase (butanol) | butanol + Nicotinamide adenine dinucleotide <-> Butanal + proton + Nicotinamide adenine dinucleotide - reduced | cytosol | 1.1.1.- | unknown gene and ALLST_RS0104840 | -
Hydroxyacylglutathione Hydrolase | Water + (R)-S-lactoylglutathionate(1-) -> Reduced glutathione + proton + D-lactate | cytosol | 3.1.2.6 | ALLST_RS0104965 | -
L-Lactate dehydrogenase, irreversible | 2 Ferricytochrome c + L-lactate -> 2 Ferrocytochrome C + 2 proton + Pyruvate | cytosol | - | ALLST_RS0102570 | -
pyruvate formate lyase | Coenzyme A + Pyruvate -> Acetyl-CoA + Formate | cytosol | 2.3.1.54 | hypD or ALLST_RS0102865 | -
Pyruvate-flavodoxin oxidoreductase (EC 1.2.7.-) | Acetyl-CoA + Carbon dioxide + Reduced ferredoxin <-> Coenzyme A + Oxidized ferredoxin + proton + Pyruvate | cytosol | 1.2.7.1 | nifJ | -
L-Lactate dehydrogenase (ubiquinone) | L-lactate + Ubiquinone-8 -> Pyruvate + Ubiquinol-8 | cytosol | 1.1.2.3 | ALLST_RS0102570 | -
L-Lactate dehydrogenase (menaquinone) | L-lactate + Menaquinone 8 -> Menaquinol 8 + Pyruvate | cytosol | 1.1.2.3 | ALLST_RS0102570 | -
Malic Enzyme (NADP) | L-malate + Nicotinamide adenine dinucleotide phosphate -> Carbon dioxide + Nicotinamide adenine dinucleotide phosphate - reduced + Pyruvate | cytosol | 1.1.1.40 | ALLST_RS0102375 | -

Subsystem: Pyruvate metabolism